Carbohydrate-active enzymes of one genome, by CAZy family (locus or protein name [GenBank protein]).
Glycoside Hydrolases (GH) in 71 proteins; GlycosylTransferases (GT) in 47 proteins; Polysaccharide Lyases (PL) in 14 proteins; Carbohydrate Esterases (CE) in 8 proteins; Auxiliary Activitys (AA) in 1 proteins; Carbohydrate-Binding Modules (CBM) in 33 proteins

GH2
  PVT68_13430 [WGL15768.1]
GH3
  PVT68_09105 [WGL18439.1]
  PVT68_08905 [WGL18401.1]
  PVT68_04865 [WGL17627.1]
  PVT68_02915 (NagZ) [WGL17259.1]
  PVT68_16215 [WGL16300.1]
GH5+CBM2
  PVT68_08895 [WGL18399.1]
GH9
  PVT68_08725 [WGL18365.1]
  PVT68_08815 [WGL18383.1]
GH9+CBM3+CBM2
  PVT68_17580 [WGL16560.1]
GH10
  PVT68_08455 [WGL18311.1]
GH10+CBM6+CBM22+CBM22
  PVT68_08705 [WGL18361.1]
GH13
  PVT68_08990 [WGL18417.1]
  PVT68_05895 [WGL17826.1]
  PVT68_09055 [WGL18429.1]
  PVT68_08745 [WGL18369.1]
GH13+CBM20
  PVT68_05880 [WGL17823.1]
GH16
  PVT68_09110 [WGL18440.1]
GH18
  PVT68_04580 [WGL17570.1]
GH20
  PVT68_17310 [WGL16508.1]
  PVT68_15425 [WGL16150.1]
  PVT68_04325 [WGL17520.1]
GH23
  PVT68_07455 [WGL18123.1]
  PVT68_05060 (MltF) [WGL17665.1]
  PVT68_07200 [WGL18496.1]
  PVT68_02970 [WGL17270.1]
GH23+CBM50+CBM50+CBM50
  PVT68_03485 [WGL17367.1]
GH28
  PVT68_13345 [WGL15751.1]
GH31
  PVT68_08985 [WGL18416.1]
  PVT68_08780 [WGL18376.1]
GH35
  PVT68_08730 [WGL18366.1]
  PVT68_08775 [WGL18375.1]
GH43
  PVT68_14995 [WGL16068.1]
  PVT68_14800 [WGL16032.1]
  PVT68_15060 [WGL16081.1]
  PVT68_14990 [WGL16067.1]
  PVT68_14920 [WGL16054.1]
  PVT68_15000 [WGL16069.1]
GH43+CBM13+CBM13
  PVT68_15010 [WGL16071.1]
GH43+CBM91
  PVT68_08820 [WGL18384.1]
  PVT68_08465 [WGL18313.1]
  PVT68_08900 [WGL18400.1]
  PVT68_17570 [WGL16558.1]
  PVT68_08735 [WGL18367.1]
GH51
  PVT68_15015 [WGL16072.1]
GH67
  PVT68_08680 [WGL18356.1]
GH74+CBM2
  PVT68_08890 [WGL18398.1]
GH95
  PVT68_08765 [WGL18373.1]
GH97
  PVT68_08785 [WGL18377.1]
  PVT68_15005 [WGL16070.1]
GH103
  PVT68_17155 (MltB) [WGL16477.1]
  PVT68_09815 [WGL15075.1]
GH105
  PVT68_13355 [WGL15753.1]
  PVT68_13440 [WGL15770.1]
  PVT68_17565 [WGL16557.1]
GH115
  PVT68_08710 [WGL18362.1]
GH128+CBM6+CBM32+CBM32+GH16
  PVT68_09100 [WGL18438.1]
GH146
  PVT68_14985 [WGL16066.1]
GH171
  PVT68_16270 [WGL16311.1]
GH178
  PVT68_00265 [WGL16755.1]
GHnc
  PVT68_14265 [WGL15930.1]
  PVT68_01665 (MltG) [WGL17019.1]
  PVT68_17160 [WGL16478.1]
GT1
  PVT68_05810 [WGL17809.1]
  PVT68_04490 [WGL17553.1]
GT2
  PVT68_16725 [WGL16396.1]
  PVT68_14605 [WGL15993.1]
  PVT68_08005 [WGL18226.1]
  PVT68_10795 [WGL15258.1]
  PVT68_10785 [WGL15256.1]
  PVT68_10775 [WGL15254.1]
  PVT68_10905 [WGL15278.1]
  PVT68_03045 [WGL17285.1]
  PVT68_18045 [WGL16640.1]
  PVT68_08000 [WGL18225.1]
  PVT68_03100 (fragment) [WGL17296.1]
  PVT68_16745 [WGL16400.1]
GT2+GT4
  PVT68_16735 [WGL16398.1]
GT4
  PVT68_00310 [WGL16764.1]
  PVT68_03060 [WGL17288.1]
  PVT68_10755 [WGL15250.1]
  PVT68_04480 [WGL17551.1]
  PVT68_14585 [WGL15990.1]
  PVT68_14575 [WGL15988.1]
  PVT68_10750 [WGL15249.1]
  PVT68_00305 [WGL16763.1]
  PVT68_03065 [WGL17289.1]
  PVT68_05525 [WGL17753.1]
  PVT68_10770 [WGL15253.1]
  PVT68_00255 [WGL16753.1]
  PVT68_00135 [WGL16729.1]
  PVT68_01550 [WGL16998.1]
GT19
  PVT68_17765 (LpxB) [WGL18553.1]
GT26
  PVT68_08085 [WGL18242.1]
  PVT68_10780 [WGL15255.1]
GT28
  PVT68_06480 (MurG) [WGL17939.1]
GT30
  PVT68_14595 (WaaA) [WGL18532.1]
GT51
  PVT68_09985 [WGL15106.1]
  PVT68_09430 (MrcB) [WGL15001.1]
GT81
  PVT68_05890 [WGL17825.1]
GT84+GH189+GH94
  PVT68_02135 [WGL17111.1]
GT107+GT107
  PVT68_16765 [WGL16404.1]
GT119
  PVT68_17150 (RodA) [WGL16476.1]
GTnc
  PVT68_10810 [WGL15261.1]
  PVT68_16760 (fragment) [WGL16403.1]
  PVT68_03085 [WGL17293.1]
  PVT68_10500 [WGL15204.1]
  PVT68_16695 [WGL16390.1]
  PVT68_11895 [WGL15471.1]
PL1
  PVT68_13495 [WGL15781.1]
PL1+CBM13
  PVT68_14915 [WGL16053.1]
PL1+CBM35+PL1
  PVT68_13485 [WGL15779.1]
PL6
  PVT68_15515 [WGL16168.1]
PL7
  PVT68_15560 [WGL16177.1]
PL10
  PVT68_13515 (PelA) [WGL15785.1]
  PVT68_15465 (PelA) [WGL16158.1]
  PVT68_01320 (PelA) [WGL16953.1]
PL17
  PVT68_15520 [WGL16169.1]
PL29
  PVT68_13415 [WGL15765.1]
PL38
  PVT68_13420 [WGL15766.1]
CE2
  PVT68_14715 [WGL16015.1]
CE8
  PVT68_13490 [WGL15780.1]
  PVT68_18300 [WGL16690.1]
CE9
  PVT68_16880 (NagA) [WGL16427.1]
CE11
  PVT68_06455 (LpxC) [WGL17935.1]
CE12
  PVT68_16005 [WGL16260.1]
CE20
  PVT68_08840 [WGL18388.1]
  PVT68_08715 [WGL18363.1]
AA10+CBM2
  PVT68_08690 [WGL18358.1]
CBM2+CBM35+PL11
  PVT68_17575 [WGL16559.1]
CBM2+GH10
  PVT68_04855 [WGL17625.1]
CBM2+GH5
  PVT68_17195 [WGL16485.1]
CBM2+GH6
  PVT68_17200 [WGL16486.1]
CBM2+GH9
  PVT68_01830 [WGL17052.1]
CBM13+PL3
  PVT68_17625 [WGL16569.1]
CBM16
  PVT68_15550 [WGL16175.1]
CBM32+PL7
  PVT68_15555 (fragment) [WGL16176.1]
CBM48+GH13
  PVT68_04170 (PulA) [WGL17491.1]
CBM50
  PVT68_11220 [WGL15338.1]
  PVT68_04800 [WGL17614.1]
  PVT68_09870 [WGL15086.1]
CBM51
  PVT68_12390 [WGL15568.1]

The entry described above is Microbulbifer bruguierae H12.